Pathway: Base excision repair - Nicoliella spurrieriana
KEGG pathway lbe03410
Organism: Nicoliella spurrieriana (Prokaryotes > Bacteria > Bacilli > Nicoliella)
Projected from a reference pathway through KEGG orthologs, so not all of it need apply to this organism.
Class: Genetic Information Processing > Replication and repair

Base excision repair (BER) is the predominant DNA damage repair pathway for the processing of small base lesions, derived from oxidation and alkylation damages. BER is normally defined as DNA repair initiated by lesion-specific DNA glycosylases and completed by either of the two sub-pathways: short-patch BER where only one nucleotide is replaced and long-patch BER where 2-13 nucleotides are replaced. Each sub-pathway of BER relies on the formation of protein complexes that assemble at the site of the DNA lesion and facilitate repair in a coordinated fashion. This process of complex formation appears to provide an increase in specificity and efficiency to the BER pathway, thereby facilitating the maintenance of genome integrity by preventing the accumulation of highly toxic repair intermediates.

## Genes
* MOO44_01940: uracil-DNA glycosylase [K03648; EC 3.2.2.27]
* MOO44_00165: DNA-3-methyladenine glycosylase [K03652; EC 3.2.2.21]
* mutM (MOO44_07455): DNA-formamidopyrimidine glycosylase [K10563; EC 3.2.2.23, 4.2.99.18]
* MOO44_08125: DNA-3-methyladenine glycosylase I [K01246; EC 3.2.2.20]
* MOO44_06475: deoxyribonuclease IV [K01151; EC 3.1.21.2]
* polA (MOO44_07460): DNA polymerase I [K02335; EC 2.7.7.7]
* recJ (MOO44_06215): single-stranded-DNA-specific exonuclease RecJ [K07462; EC 3.1.-.-]
* ligA (MOO44_05560): NAD-dependent DNA ligase LigA [K01972; EC 6.5.1.2]
